Hydrogen sulfide biosynthesis in Sediminibacterium ginsengisoli

Class: Sulfur metabolism. Proteins placed by automatic annotation (unreviewed entries).

Sub-pathway: sulfite from sulfate
Step 2 of 3: adenylyl-sulfate kinase (EC 2.7.1.25). Genes: cysC (SAMN04488132_102314, A0A1T4L5Y1)
  adenosine 5'-phosphosulfate + ATP = 3'-phosphoadenylyl sulfate + ADP + H(+) [RHEA:24152]
